Menaquinone biosynthesis in Haloferax sulfurifontis ATCC BAA-897

Class: Quinol/quinone metabolism. Proteins placed by automatic annotation (unreviewed entries).

Sub-pathway: menaquinol from 1,4-dihydroxy-2-naphthoate
Step 1 of 2: 1,4-dihydroxy-2-naphthoate polyprenyltransferase (EC 2.5.1.74). Genes: menA (C441_03107, M0IPM1)
  an all-trans-polyprenyl diphosphate + 1,4-dihydroxy-2-naphthoate + H(+) = a 2-demethylmenaquinol + CO2 + diphosphate [RHEA:26478]

Not placed at a step:
Member: o-succinylbenzoate synthase (EC 4.2.1.113). Genes: menC (C441_03112, M0IQN9)
  (1R,6R)-6-hydroxy-2-succinyl-cyclohexa-2,4-diene-1-carboxylate = 2-succinylbenzoate + H2O [RHEA:10196]
Member: o-succinylbenzoate--CoA ligase (EC 6.2.1.26). Genes: menE (C441_03612, M0IPC5)
  2-succinylbenzoate + ATP + CoA = 2-succinylbenzoyl-CoA + AMP + diphosphate [RHEA:17009]
Member: 2-succinyl-5-enolpyruvyl-6-hydroxy-3-cyclohexene-1-carboxylic-acid synthase (EC 2.2.1.9). Genes: menD (C441_03072, M0ILU7)
  isochorismate + 2-oxoglutarate + H(+) = 5-enolpyruvoyl-6-hydroxy-2-succinyl-cyclohex-3-ene-1-carboxylate + CO2 [RHEA:25593]
Member: 1,4-dihydroxy-2-naphthoyl-CoA synthase (EC 4.1.3.36). Genes: menB (C441_03092, M0IM04)
  2-succinylbenzoyl-CoA + H(+) = 1,4-dihydroxy-2-naphthoyl-CoA + H2O [RHEA:26562]
